Folate metabolism in Mitsuokella jalaludinii ERR1022286
Subsystem of AGORA2 Mitsuokella jalaludinii ERR1022286, a genome-scale metabolic model of Mitsuokella jalaludinii ERR1022286, version 2.01. It holds 18 reactions and 11 genes.
Reactions are grouped by the subsystem they have in other AGORA2 strains.

- chorismate + L-glutamine => 4-amino-4-deoxychorismate + L-glutamate in the cytoplasm. 4-amino-4-deoxychorismate synthase (EC 2.6.1.85), encoded by ERR1022286.contigs.RAST.CDS.1495. MetaNetX MNXR30623.
- ATP + Dihydropteroate + L-glutamate => ADP + 7,8-Dihydrofolate + H+ + phosphate in the cytoplasm. dihydrofolate synthase (EC 6.3.2.12), encoded by ERR1022286.contigs.RAST.CDS.2227 and ERR1022286.contigs.RAST.CDS.2227. MetaNetX MNXR32670.
- 10-Formyltetrahydrofolate + ATP + 4 L-glutamate => 10-formyltetrahydrofolate-[Glu](5) + ADP + 3 H2O + H+ + phosphate in the cytoplasm. Folylpolyglutamate Synthetase (10Fthf) (EC 6.3.2.17), encoded by ERR1022286.contigs.RAST.CDS.2227 and ERR1022286.contigs.RAST.CDS.2227. MetaNetX MNXR81305.
- ATP + L-glutamate + 5,6,7,8-Tetrahydrofolate => ADP + H+ + phosphate + Tetrahydrofolyl-[Glu](2) in the cytoplasm. TetrahydrofolateL-glutamate gamma-ligase (ADP-forming) (EC 6.3.2.17), encoded by ERR1022286.contigs.RAST.CDS.2227 and ERR1022286.contigs.RAST.CDS.2227. MetaNetX MNXR82872.
- meso-2,6-Diaminoheptanedioate + H2O + NADP+ <=> H+ + L-2-Amino-6-oxopimelate + NADPH + Ammonium in the cytoplasm. Meso-diaminopimelate D-dehydrogenase (EC 1.4.1.16), encoded by ERR1022286.contigs.RAST.CDS.1737. MetaNetX MNXR93769.
- Dihydroneopterin => 2-Amino-4-hydroxy-6-hydroxymethyl-7,8-dihydropteridine + glycolaldehyde in the cytoplasm. dihydroneopterin aldolase (EC 4.1.2.25), encoded by ERR1022286.contigs.RAST.CDS.1014. MetaNetX MNXR1567.
- 2-Amino-4-hydroxy-6-hydroxymethyl-7,8-dihydropteridine + 4-Aminobenzoate => Dihydropteroate + H2O in the cytoplasm. dihydropteroate synthase (EC 2.5.1.15), encoded by ERR1022286.contigs.RAST.CDS.1015. MetaNetX MNXR1587.
- 2-Amino-4-hydroxy-6-hydroxymethyl-7,8-dihydropteridine + ATP => 2-Amino-4-hydroxy-6-hydroxymethyl-7,8-dihydropteridine diphosphate + AMP + H+ in the cytoplasm. 2-amino-4-hydroxy-6-hydroxymethyldihydropteridine diphosphokinase (EC 2.7.6.3), encoded by ERR1022286.contigs.RAST.CDS.1013. MetaNetX MNXR55638.
- 2-Amino-4-hydroxy-6-hydroxymethyl-7,8-dihydropteridine diphosphate + 4-Aminobenzoate => Dihydropteroate + Diphosphate in the cytoplasm. dihydropteroate synthase (EC 2.5.1.15), encoded by ERR1022286.contigs.RAST.CDS.1015. MetaNetX MNXR69004.
- 2 NAD+ + 5,6,7,8-Tetrahydrofolate <=> Folate + H+ + 2 NADH in the cytoplasm. tetrahydrofolate NAD oxidoreductase (EC 1.5.1.3), no gene assigned. MetaNetX MNXR14706.
- 5-formyltetrahydrofolate(2-) + ATP => ADP + 5,10-Methenyltetrahydrofolate + phosphate in the cytoplasm. 5-Formethyltetrahydrofolate Cyclo-Ligase (EC 6.3.3.2), encoded by ERR1022286.contigs.RAST.CDS.608. Rhea 10491; KEGG R02301; MetaNetX MNXR99668.
- H2O + 5,10-Methenyltetrahydrofolate <=> 10-Formyltetrahydrofolate + H+ in the cytoplasm. Methenyltetrahydrofolate Cyclohydrolase (EC 3.5.4.9), encoded by ERR1022286.contigs.RAST.CDS.2049 or (ERR1022286.contigs.RAST.CDS.2048 and ERR1022286.contigs.RAST.CDS.2048). Rhea 23703; KEGG R01655; MetaNetX MNXR101748.
- 5,10-Methylenetetrahydrofolate + NADP+ <=> 5,10-Methenyltetrahydrofolate + NADPH in the cytoplasm. Methylenetetrahydrofolate Dehydrogenase (NADP) (EC 1.5.1.5), encoded by ERR1022286.contigs.RAST.CDS.2048 and ERR1022286.contigs.RAST.CDS.2048. Rhea 22815; KEGG R01220; MetaNetX MNXR101749.
- GTP + H2O => Formamidopyrimidine nucleoside triphosphate in the cytoplasm. GTP 7, 8-8, 9-Dihydrolase (EC 3.5.4.16), encoded by ERR1022286.contigs.RAST.CDS.1016 or ERR1022286.contigs.RAST.CDS.1539. MetaNetX MNXR2834.
- Formamidopyrimidine nucleoside triphosphate + H2O => 2,5-Diaminopyrimidine nucleoside triphosphate + Formate + H+ in the cytoplasm. Formamidopyrimidine Nucleoside Triphosphate 7, 8-8, 9-Dihydrolase (EC 3.5.4.16), encoded by ERR1022286.contigs.RAST.CDS.1016 or ERR1022286.contigs.RAST.CDS.1539. MetaNetX MNXR85297.
- 2,5-Diaminopyrimidine nucleoside triphosphate => 2,5-Diamino-6-(5-triphosphoryl-3,4-trihydroxy-2-oxopentyl)- amino-4-oxopyrimidine in the cytoplasm. GTP 7, 8-8, 9-Dihydrolase (EC 3.5.4.16), encoded by ERR1022286.contigs.RAST.CDS.1016 or ERR1022286.contigs.RAST.CDS.1539. MetaNetX MNXR74388.
- ATP + Formate + 5,6,7,8-Tetrahydrofolate => 10-Formyltetrahydrofolate + ADP + phosphate in the cytoplasm. Formate-Tetrahydrofolate Ligase (EC 6.3.2.17), encoded by ERR1022286.contigs.RAST.CDS.2049. MetaNetX MNXR2319.
- 7,8-dihydroneopterin 3-triphosphate(4-) + H2O => 2,5-Diamino-6-(5-triphosphoryl-3,4-trihydroxy-2-oxopentyl)- amino-4-oxopyrimidine in the cytoplasm. 2-Amino-4-Hydroxy-6- (Erythro-1, 2, 3-Trihydroxypropyl) Dihydropteridine Triphosphate 7, 8-8, 9-Dihydrolase (EC 3.5.4.16), encoded by ERR1022286.contigs.RAST.CDS.1016 or ERR1022286.contigs.RAST.CDS.1539. MetaNetX MNXR74304.

Genes: ERR1022286.contigs.RAST.CDS.1495, ERR1022286.contigs.RAST.CDS.1737, ERR1022286.contigs.RAST.CDS.2227, ERR1022286.contigs.RAST.CDS.1014, ERR1022286.contigs.RAST.CDS.1015, ERR1022286.contigs.RAST.CDS.608, ERR1022286.contigs.RAST.CDS.2049, ERR1022286.contigs.RAST.CDS.1013, ERR1022286.contigs.RAST.CDS.2048, ERR1022286.contigs.RAST.CDS.1016, ERR1022286.contigs.RAST.CDS.1539